# Peaxi162Scf00056g00026 targets (part 2 of 2)

Organism: Petunia axillaris
Source: PlantRegMap
Method: promoter scan with the factor's binding motif, no further support

Genes with the motif in their promoter, continued:
Peaxi162Scf00266g00098, Peaxi162Scf00268g00117, Peaxi162Scf00268g01125, Peaxi162Scf00268g01424, Peaxi162Scf00269g00079, Peaxi162Scf00269g01412, Peaxi162Scf00270g00519, Peaxi162Scf00270g00520, Peaxi162Scf00270g00915, Peaxi162Scf00271g00133, Peaxi162Scf00271g00832, Peaxi162Scf00272g00010, Peaxi162Scf00272g00049, Peaxi162Scf00272t00081, Peaxi162Scf00274g00057, Peaxi162Scf00274g00343, Peaxi162Scf00274g00351, Peaxi162Scf00276g00312, Peaxi162Scf00276g01316, Peaxi162Scf00280g00088, Peaxi162Scf00281g00094, Peaxi162Scf00282g00025, Peaxi162Scf00282g00062, Peaxi162Scf00282g00128, Peaxi162Scf00282g00133,
Peaxi162Scf00282g00137, Peaxi162Scf00284g01051, Peaxi162Scf00286g00911, Peaxi162Scf00286g01034, Peaxi162Scf00286g01035, Peaxi162Scf00287g00141, Peaxi162Scf00287g01620, Peaxi162Scf00288g00096, Peaxi162Scf00288g01114, Peaxi162Scf00290g00013, Peaxi162Scf00290g00062, Peaxi162Scf00291t00091, Peaxi162Scf00294g01311, Peaxi162Scf00297g00213, Peaxi162Scf00297g01027, Peaxi162Scf00298g00073, Peaxi162Scf00299g00310, Peaxi162Scf00299g00717, Peaxi162Scf00299g00724, Peaxi162Scf00301g00015, Peaxi162Scf00301g00317, Peaxi162Scf00301g01111, Peaxi162Scf00303g01114, Peaxi162Scf00304g00085, Peaxi162Scf00304g00919,
Peaxi162Scf00304g01018, Peaxi162Scf00304g01023, Peaxi162Scf00304g01115, Peaxi162Scf00305g00412, Peaxi162Scf00305g00616, Peaxi162Scf00310g00082, Peaxi162Scf00310g00083, Peaxi162Scf00310g00515, Peaxi162Scf00311g00045, Peaxi162Scf00311g01111, Peaxi162Scf00314g00086, Peaxi162Scf00314g00625, Peaxi162Scf00315g00820, Peaxi162Scf00316g00001, Peaxi162Scf00316g00049, Peaxi162Scf00316g00329, Peaxi162Scf00316g00521, Peaxi162Scf00316g01115, Peaxi162Scf00318g00024, Peaxi162Scf00321g00216, Peaxi162Scf00321g00217, Peaxi162Scf00322g00917, Peaxi162Scf00323g00620, Peaxi162Scf00323g00822, Peaxi162Scf00323g00925,
Peaxi162Scf00327g00118, Peaxi162Scf00327g00121, Peaxi162Scf00328g00523, Peaxi162Scf00328g00724, Peaxi162Scf00328g00826, Peaxi162Scf00329g00431, Peaxi162Scf00330g00310, Peaxi162Scf00330g00910, Peaxi162Scf00330g01114, Peaxi162Scf00332g00112, Peaxi162Scf00332g00434, Peaxi162Scf00332g00771, Peaxi162Scf00332t00002, Peaxi162Scf00334g00123, Peaxi162Scf00336g00172, Peaxi162Scf00338g00002, Peaxi162Scf00339g01122, Peaxi162Scf00342g00121, Peaxi162Scf00342g01012, Peaxi162Scf00344g00056, Peaxi162Scf00344g01711, Peaxi162Scf00347g00058, Peaxi162Scf00347g00519, Peaxi162Scf00347g00919, Peaxi162Scf00348g00021,
Peaxi162Scf00348g00516, Peaxi162Scf00348g00517, Peaxi162Scf00352g00213, Peaxi162Scf00353g00013, Peaxi162Scf00354g00067, Peaxi162Scf00355g00005, Peaxi162Scf00357g00017, Peaxi162Scf00357g00811, Peaxi162Scf00360g00813, Peaxi162Scf00360g00916, Peaxi162Scf00362g00143, Peaxi162Scf00362g00249, Peaxi162Scf00362g00342, Peaxi162Scf00362g00447, Peaxi162Scf00362g00950, Peaxi162Scf00362g01044, Peaxi162Scf00363g00087, Peaxi162Scf00363g00826, Peaxi162Scf00366g00123, Peaxi162Scf00366g00316, Peaxi162Scf00368g00015, Peaxi162Scf00368g00121, Peaxi162Scf00370g00062, Peaxi162Scf00373g00510, Peaxi162Scf00374g00417,
Peaxi162Scf00374g00622, Peaxi162Scf00374g00733, Peaxi162Scf00376g00064, Peaxi162Scf00376g00130, Peaxi162Scf00377g00611, Peaxi162Scf00378g00118, Peaxi162Scf00378g00635, Peaxi162Scf00380g00710, Peaxi162Scf00383t00032, Peaxi162Scf00384g00045, Peaxi162Scf00384g00416, Peaxi162Scf00385g00068, Peaxi162Scf00386g00812, Peaxi162Scf00386g00814, Peaxi162Scf00386g00922, Peaxi162Scf00389g00422, Peaxi162Scf00389g00942, Peaxi162Scf00390g00225, Peaxi162Scf00390g00530, Peaxi162Scf00391g00008, Peaxi162Scf00391g00017, Peaxi162Scf00391g00048, Peaxi162Scf00391g00113, Peaxi162Scf00391g00422, Peaxi162Scf00391g00531,
Peaxi162Scf00393g00066, Peaxi162Scf00394g00093, Peaxi162Scf00394g00618, Peaxi162Scf00395g00713, Peaxi162Scf00397g00524, Peaxi162Scf00398g00011, Peaxi162Scf00399g00038, Peaxi162Scf00399g00066, Peaxi162Scf00399g00088, Peaxi162Scf00399g00714, Peaxi162Scf00399g00810, Peaxi162Scf00399g00924, Peaxi162Scf00401g00117, Peaxi162Scf00401g00122, Peaxi162Scf00401g00425, Peaxi162Scf00402g00512, Peaxi162Scf00402g00931, Peaxi162Scf00402g00936, Peaxi162Scf00404g00032, Peaxi162Scf00406g01118, Peaxi162Scf00407g00042, Peaxi162Scf00407g00056, Peaxi162Scf00408g00416, Peaxi162Scf00408g00614, Peaxi162Scf00408g00710,
Peaxi162Scf00409g00033, Peaxi162Scf00412g00069, Peaxi162Scf00412g00712, Peaxi162Scf00413g00085, Peaxi162Scf00416g00025, Peaxi162Scf00416g00310, Peaxi162Scf00418g00113, Peaxi162Scf00418g00114, Peaxi162Scf00420g00016, Peaxi162Scf00420g00330, Peaxi162Scf00420g00341, Peaxi162Scf00420g00346, Peaxi162Scf00423g00219, Peaxi162Scf00423g00815, Peaxi162Scf00424g00516, Peaxi162Scf00427g00065, Peaxi162Scf00427g00311, Peaxi162Scf00429g00714, Peaxi162Scf00431g00011, Peaxi162Scf00434g00017, Peaxi162Scf00434g00510, Peaxi162Scf00434g00624, Peaxi162Scf00436g00044, Peaxi162Scf00437g00026, Peaxi162Scf00437g00321,
Peaxi162Scf00437g00326, Peaxi162Scf00440g00026, Peaxi162Scf00440g00111, Peaxi162Scf00441g00001, Peaxi162Scf00442g00314, Peaxi162Scf00442g00819, Peaxi162Scf00443g00001, Peaxi162Scf00443g00029, Peaxi162Scf00444g00839, Peaxi162Scf00445g00064, Peaxi162Scf00446g00055, Peaxi162Scf00446g00068, Peaxi162Scf00450g00417, Peaxi162Scf00450g00859, Peaxi162Scf00451g00332, Peaxi162Scf00452g00831, Peaxi162Scf00454g00001, Peaxi162Scf00454g00415, Peaxi162Scf00456t00002, Peaxi162Scf00457g00044, Peaxi162Scf00458g00002, Peaxi162Scf00458g00318, Peaxi162Scf00459g00025, Peaxi162Scf00459g00837, Peaxi162Scf00460g00005,
Peaxi162Scf00460g00041, Peaxi162Scf00460g00085, Peaxi162Scf00460g00412, Peaxi162Scf00460g00511, Peaxi162Scf00461g00310, Peaxi162Scf00462g00711, Peaxi162Scf00463g00035, Peaxi162Scf00465g00015, Peaxi162Scf00466g00002, Peaxi162Scf00470g00026, Peaxi162Scf00471g00071, Peaxi162Scf00472g00079, Peaxi162Scf00472g00610, Peaxi162Scf00473g00021, Peaxi162Scf00473g10011, Peaxi162Scf00474g00519, Peaxi162Scf00475g00122, Peaxi162Scf00475g00416, Peaxi162Scf00476g00051, Peaxi162Scf00477g00214, Peaxi162Scf00481g00018, Peaxi162Scf00481g00511, Peaxi162Scf00481g00619, Peaxi162Scf00483g00027, Peaxi162Scf00484g00020,
Peaxi162Scf00485g00061, Peaxi162Scf00487g00217, Peaxi162Scf00488g00074, Peaxi162Scf00488g00927, Peaxi162Scf00493g00436, Peaxi162Scf00494g00088, Peaxi162Scf00496g00075, Peaxi162Scf00496g00084, Peaxi162Scf00500g00217, Peaxi162Scf00503g00515, Peaxi162Scf00517g00062, Peaxi162Scf00517g00314, Peaxi162Scf00517g00625, Peaxi162Scf00517g10021, Peaxi162Scf00518g00025, Peaxi162Scf00518g00437, Peaxi162Scf00519g00043, Peaxi162Scf00519g00314, Peaxi162Scf00521g00053, Peaxi162Scf00523g00062, Peaxi162Scf00526g00073, Peaxi162Scf00527g00017, Peaxi162Scf00527g00063, Peaxi162Scf00528g00045, Peaxi162Scf00529g00005,
Peaxi162Scf00529g00012, Peaxi162Scf00530g00003, Peaxi162Scf00530g00218, Peaxi162Scf00530g00817, Peaxi162Scf00531g00213, Peaxi162Scf00531g00214, Peaxi162Scf00534t00061, Peaxi162Scf00535g00125, Peaxi162Scf00535g00321, Peaxi162Scf00535g00734, Peaxi162Scf00536g00915, Peaxi162Scf00538g00231, Peaxi162Scf00538g00614, Peaxi162Scf00538t00011, Peaxi162Scf00540g00008, Peaxi162Scf00541g00613, Peaxi162Scf00542g00012, Peaxi162Scf00543g00012, Peaxi162Scf00545g00612, Peaxi162Scf00547g00610, Peaxi162Scf00549g00436, Peaxi162Scf00553g00536, Peaxi162Scf00553g00538, Peaxi162Scf00555g00035, Peaxi162Scf00555g00055,
Peaxi162Scf00556g00035, Peaxi162Scf00560g00129, Peaxi162Scf00560g00730, Peaxi162Scf00562g00214, Peaxi162Scf00563g00415, Peaxi162Scf00564g00024, Peaxi162Scf00571g00054, Peaxi162Scf00571g00529, Peaxi162Scf00575g00039, Peaxi162Scf00575g00058, Peaxi162Scf00579g00316, Peaxi162Scf00583g00119, Peaxi162Scf00583g00215, Peaxi162Scf00584g00012, Peaxi162Scf00585g00513, Peaxi162Scf00589g00047, Peaxi162Scf00591g00053, Peaxi162Scf00591g00515, Peaxi162Scf00592g00443, Peaxi162Scf00592g00446, Peaxi162Scf00594g00524, Peaxi162Scf00595g00425, Peaxi162Scf00596g00210, Peaxi162Scf00597g00412, Peaxi162Scf00597g00824,
Peaxi162Scf00597t00051, Peaxi162Scf00598g00071, Peaxi162Scf00599g00123, Peaxi162Scf00603g00214, Peaxi162Scf00608g00211, Peaxi162Scf00610g00340, Peaxi162Scf00611g00316, Peaxi162Scf00612g00015, Peaxi162Scf00615g00312, Peaxi162Scf00618g00222, Peaxi162Scf00618g00531, Peaxi162Scf00618g00629, Peaxi162Scf00618t00001, Peaxi162Scf00619g00911, Peaxi162Scf00620g00014, Peaxi162Scf00620g00019, Peaxi162Scf00620g00026, Peaxi162Scf00620g00418, Peaxi162Scf00620g00621, Peaxi162Scf00622g00016, Peaxi162Scf00623g00041, Peaxi162Scf00623g00519, Peaxi162Scf00624g00085, Peaxi162Scf00624g00319, Peaxi162Scf00634g00115,
Peaxi162Scf00638g00210, Peaxi162Scf00641g00318, Peaxi162Scf00642g00038, Peaxi162Scf00643g00536, Peaxi162Scf00647g00049, Peaxi162Scf00647g00318, Peaxi162Scf00649t00021, Peaxi162Scf00650g00014, Peaxi162Scf00650g00232, Peaxi162Scf00652g00013, Peaxi162Scf00655g00032, Peaxi162Scf00656g00014, Peaxi162Scf00658g00638, Peaxi162Scf00661t00001, Peaxi162Scf00663g00027, Peaxi162Scf00664g00012, Peaxi162Scf00668g00443, Peaxi162Scf00670g00332, Peaxi162Scf00670g00341, Peaxi162Scf00672g00810, Peaxi162Scf00673g00034, Peaxi162Scf00673g00126, Peaxi162Scf00673g00434, Peaxi162Scf00673g00448, Peaxi162Scf00679g00013,
Peaxi162Scf00679g00110, Peaxi162Scf00682g00114, Peaxi162Scf00683g00135, Peaxi162Scf00683g00158, Peaxi162Scf00683g00337, Peaxi162Scf00683g00340, Peaxi162Scf00684g00015, Peaxi162Scf00684g00033, Peaxi162Scf00684g00320, Peaxi162Scf00684g00421, Peaxi162Scf00688g00310, Peaxi162Scf00688g00431, Peaxi162Scf00689g00564, Peaxi162Scf00691g00620, Peaxi162Scf00695g00008, Peaxi162Scf00695g00213, Peaxi162Scf00699g00521, Peaxi162Scf00700g00051, Peaxi162Scf00700g00054, Peaxi162Scf00702g00048, Peaxi162Scf00702g00057, Peaxi162Scf00702g00617, Peaxi162Scf00706g00121, Peaxi162Scf00710g00013, Peaxi162Scf00710g00051,
Peaxi162Scf00713g00216, Peaxi162Scf00715g00118, Peaxi162Scf00716g00429, Peaxi162Scf00716g00522, Peaxi162Scf00716t00051, Peaxi162Scf00719g00042, Peaxi162Scf00720g00046, Peaxi162Scf00720g10014, Peaxi162Scf00732g00258, Peaxi162Scf00732g00317, Peaxi162Scf00732g00334, Peaxi162Scf00732g00338, Peaxi162Scf00736g00425, Peaxi162Scf00739g00324, Peaxi162Scf00739g00426, Peaxi162Scf00740g00014, Peaxi162Scf00740g00559, Peaxi162Scf00745g00078, Peaxi162Scf00747g00011, Peaxi162Scf00747g00122, Peaxi162Scf00751g00063, Peaxi162Scf00752g00054, Peaxi162Scf00752g00069, Peaxi162Scf00756g00005, Peaxi162Scf00760g00022,
Peaxi162Scf00760g00025, Peaxi162Scf00760g00110, Peaxi162Scf00760g00129, Peaxi162Scf00760g00324, Peaxi162Scf00767g00113, Peaxi162Scf00767g00418, Peaxi162Scf00772g00067, Peaxi162Scf00774g00116, Peaxi162Scf00780g00046, Peaxi162Scf00780g01020, Peaxi162Scf00782g00412, Peaxi162Scf00786g00012, Peaxi162Scf00788g00033, Peaxi162Scf00789g00054, Peaxi162Scf00789t00041, Peaxi162Scf00793g00338, Peaxi162Scf00801t00052, Peaxi162Scf00802g00214, Peaxi162Scf00803g00032, Peaxi162Scf00811g00336, Peaxi162Scf00812g00041, Peaxi162Scf00815g00352, Peaxi162Scf00819g00039, Peaxi162Scf00819g00414, Peaxi162Scf00822g00007,
Peaxi162Scf00823g00010, Peaxi162Scf00824g00019, Peaxi162Scf00827g00412, Peaxi162Scf00828g00032, Peaxi162Scf00832g00021, Peaxi162Scf00835g00312, Peaxi162Scf00837g00517, Peaxi162Scf00839g00001, Peaxi162Scf00839g00235, Peaxi162Scf00845g00120, Peaxi162Scf00853g00016, Peaxi162Scf00853g00215, Peaxi162Scf00853g00433, Peaxi162Scf00853g00435, Peaxi162Scf00854t00041, Peaxi162Scf00855g00017, Peaxi162Scf00855g00229, Peaxi162Scf00858g00215, Peaxi162Scf00859g00037, Peaxi162Scf00860g00435, Peaxi162Scf00876g00433, Peaxi162Scf00876g00441, Peaxi162Scf00876g10023, Peaxi162Scf00878g00011, Peaxi162Scf00882g00001,
Peaxi162Scf00882g00012, Peaxi162Scf00883g00046, Peaxi162Scf00883g01014, Peaxi162Scf00907g00027, Peaxi162Scf00907g10027, Peaxi162Scf00912g00146, Peaxi162Scf00914g00016, Peaxi162Scf00915g00122, Peaxi162Scf00915g00253, Peaxi162Scf00916g00123, Peaxi162Scf00916g00223, Peaxi162Scf00919g00310, Peaxi162Scf00920g00059, Peaxi162Scf00921g00121, Peaxi162Scf00928g00129, Peaxi162Scf00928g00130, Peaxi162Scf00932g00518, Peaxi162Scf00938g00115, Peaxi162Scf00939g00116, Peaxi162Scf00939g00212, Peaxi162Scf00941g00014, Peaxi162Scf00941g00113, Peaxi162Scf00947g00116, Peaxi162Scf00947g00421, Peaxi162Scf00949g00112,
Peaxi162Scf00952g00314, Peaxi162Scf00953g00416, Peaxi162Scf00958g00519, Peaxi162Scf00959g00022, Peaxi162Scf00959g00318, Peaxi162Scf00961g00038, Peaxi162Scf00963g00001, Peaxi162Scf00975g00019, Peaxi162Scf00975g10015, Peaxi162Scf00978g00427, Peaxi162Scf00979g00022, Peaxi162Scf00980g00014, Peaxi162Scf00981g00018, Peaxi162Scf00981g00021, Peaxi162Scf00982g00026, Peaxi162Scf00983g00005, Peaxi162Scf00983g00213, Peaxi162Scf00984g00117, Peaxi162Scf00988g00033, Peaxi162Scf00998g00033, Peaxi162Scf01003g10013, Peaxi162Scf01006g00001, Peaxi162Scf01012g00021, Peaxi162Scf01013g00026, Peaxi162Scf01015g00013,
Peaxi162Scf01021g00126, Peaxi162Scf01022g00325, Peaxi162Scf01023g00416, Peaxi162Scf01024g00007, Peaxi162Scf01024g00325, Peaxi162Scf01026g00258, Peaxi162Scf01029g00213, Peaxi162Scf01038g00146, Peaxi162Scf01038t00011, Peaxi162Scf01042g00111, Peaxi162Scf01051g00015, Peaxi162Scf01051g00139, Peaxi162Scf01054g00016, Peaxi162Scf01056g00247, Peaxi162Scf01060g00143, Peaxi162Scf01064t00021, Peaxi162Scf01066g00015, Peaxi162Scf01067g00113, Peaxi162Scf01067g00114, Peaxi162Scf01067t00001, Peaxi162Scf01073g00116, Peaxi162Scf01075g00113, Peaxi162Scf01081g00015, Peaxi162Scf01081g00019, Peaxi162Scf01083g00019,
Peaxi162Scf01086g00110, Peaxi162Scf01092g00113, Peaxi162Scf01092g00115, Peaxi162Scf01106g00012, Peaxi162Scf01114g00013, Peaxi162Scf01129g00001, Peaxi162Scf01132g00321, Peaxi162Scf01132g00342, Peaxi162Scf01150g00022, Peaxi162Scf01159g00227, Peaxi162Scf01160g00150, Peaxi162Scf01161g00325, Peaxi162Scf01184g00135, Peaxi162Scf01185g00025, Peaxi162Scf01186g00003, Peaxi162Scf01198g00213, Peaxi162Scf01205g00167, Peaxi162Scf01208g00135, Peaxi162Scf01208g00140, Peaxi162Scf01213g00004, Peaxi162Scf01216g00039, Peaxi162Scf01218g00211, Peaxi162Scf01221g00029, Peaxi162Scf01223t00001, Peaxi162Scf01227g00007,
Peaxi162Scf01228g00005, Peaxi162Scf01238g00223, Peaxi162Scf01241g00014, Peaxi162Scf01248g00422, Peaxi162Scf01257g00004, Peaxi162Scf01257g00019, Peaxi162Scf01257g00030, Peaxi162Scf01265g00123, Peaxi162Scf01269g00014, Peaxi162Scf01281g00001, Peaxi162Scf01294g00240, Peaxi162Scf01305g00030, Peaxi162Scf01306g00019, Peaxi162Scf01309g00018, Peaxi162Scf01310g00029, Peaxi162Scf01311g00021, Peaxi162Scf01311g00022, Peaxi162Scf01311g00124, Peaxi162Scf01313g10029, Peaxi162Scf01318g00001, Peaxi162Scf01320g00019, Peaxi162Scf01324g00249, Peaxi162Scf01327g00135, Peaxi162Scf01336g00018, Peaxi162Scf01336g00122,
Peaxi162Scf01338g00001, Peaxi162Scf01415g00023, Peaxi162Scf01419g00114, Peaxi162Scf01431t00001, Peaxi162Scf01434g00014, Peaxi162Scf01444g00003, Peaxi162Scf01445g00127, Peaxi162Scf01446g00005, Peaxi162Scf01446g00012, Peaxi162Scf01447g00016, Peaxi162Scf01464g00028, Peaxi162Scf01479g00012, Peaxi162Scf01479g00013, Peaxi162Scf01509g00012, Peaxi162Scf01514g00036, Peaxi162Scf01526g00014, Peaxi162Scf01530g00032, Peaxi162Scf01536g00004, Peaxi162Scf01539g00004, Peaxi162Scf01578g00019, Peaxi162Scf01591g00005, Peaxi162Scf01615g00010, Peaxi162Scf01623g00017, Peaxi162Scf01644g00001, Peaxi162Scf01692g00003,
Peaxi162Scf01694g00020, Peaxi162Scf01969g00021, Peaxi162Scf02095g00009, Peaxi162Scf02095g00010, Peaxi162Scf02108g00011, Peaxi162Scf02113t00003, Peaxi162Scf02133g00022, Peaxi162Scf03057g00005, Peaxi162Scf03596g00005, Peaxi162Scf03596g00007, Peaxi162Scf03768g00001, Peaxi162Scf09064g00003, Peaxi162Scf12724g00016, Peaxi162Scf41426g00001, Peaxi162Scf45358g00002, Peaxi162Scf47975g00003, Peaxi162Scf59934g00002
